Organism: Triticum urartu
Source: WheataCyc enzyme list, placed on PMN pathways by enzyme name (computationally predicted pathway/genome database)

Steps:
1. H+ + pyruvate => acetaldehyde + CO2 (EC 4.1.1.1)
   enzyme: pyruvate decarboxylase, encoded by TuG1812G0400002387.01, TuG1812G0200000885.01
2. acetaldehyde + NADH + H+ <=> ethanol + NAD+ (EC 1.1.1.1)
   enzyme: alcohol dehydrogenase, encoded by TuG1812G0400001050.01, TuG1812G0400001051.01, TuG1812G0400001052.01, TuG1812G0100004089.01, TuG1812G0600002097.01, TuG1812G0200000527.01, TuG1812S0003362500.01, TuG1812G0600002565.01, TuG1812U0000203100.01, TuG1812G0500004506.01, TuG1812G0200001759.01, TuG1812G0200001760.01, TuG1812G0500001205.01, TuG1812G0600004130.01, TuG1812G0100000652.01, TuG1812G0500002188.01

Genes (18): TuG1812G0400002387.01, TuG1812G0200000885.01, TuG1812G0400001050.01, TuG1812G0400001051.01, TuG1812G0400001052.01, TuG1812G0100004089.01, TuG1812G0600002097.01, TuG1812G0200000527.01, TuG1812S0003362500.01, TuG1812G0600002565.01, TuG1812U0000203100.01, TuG1812G0500004506.01, TuG1812G0200001759.01, TuG1812G0200001760.01, TuG1812G0500001205.01, TuG1812G0600004130.01, TuG1812G0100000652.01, TuG1812G0500002188.01

The pathway described above is: pyruvate fermentation to ethanol II

Identifier: PWY-5486
Synonyms: pyruvic acid fermentation to ethanol II
Pathway class: Pyruvate Fermentation to Ethanol
Linked pathways: pyruvate -> chitin deacetylation
Evidence in the reference record: computational

Summary (from the reference record of this pathway):
Plants need to be able to survive under low oxygen conditions, for example, during flooding. In order to be able to maintain glycolysis under these conditions, they need to regenerate NAD+ through fermentation. There is evidence for the presence of the two enzymes required for the conversion of pyruvate to ethanol via an acetaldehyde intermediate in Arabidopsis [PMID 12857811]. In general, this is a common natural pathway that is also used for the generation of alcoholic beverages and breads. The enzyme pyruvate decarboxylase (PDC) catalyzes the key step of this pathway. This enzyme is common in higher plants and fungi, but is rare in prokaryotes, and completely absent in animals[PMID 9655927]. The only prokaryotes in which PDC activity has been confirmed (as of 2007) are Zymomonas mobilis, Sarcina ventriculi, Clostridium botulinum, Acetobacter species and Erwinia amylovora. While the pathway in mostly known for its occurence in yeast, it is also common in higher plants upon conditions of oxygen deprivation caused by flooding (see sucrose degradation II (sucrose synthase)). General Background This pathway describes a fermentation of pyruvate to ethanol, a common natural pathway that is also used for the generation of alcoholic beverages and breads. The enzyme ENZRXN-12106 (PDC) catalyzes the key step of this pathway. This enzyme is common in higher plants and fungi, but is rare in prokaryotes, and completely absent in animals [PMID 9655927]. The only prokaryotes in which PDC activity has been confirmed (as of 2007) are Zymomonas mobilis, Clostridium ventriculi, Clostridium botulinum, Acetobacter species and Erwinia amylovora. While the pathway in mostly known for its occurence in yeast, it is also common in higher plants upon conditions of oxygen deprivation caused by flooding (see sucrose degradation II (sucrose synthase)).
